L-arginine degradation via ADI pathway in Companilactobacillus pabuli

Class: Amino-acid degradation. Proteins placed by automatic annotation (unreviewed entries).

Sub-pathway: carbamoyl phosphate from L-arginine
Step 1 of 2: arginine deiminase (EC 3.5.3.6). Genes: arcA (G6534_07170, A0A7L7KXB0)
  L-arginine + H2O = L-citrulline + NH4(+) [RHEA:19597]
